Cryptococcus neoformans var. grubii H99 (sysyboom/iCNG99): Aminoacyl-tRNA biosynthesis
Organism: Cryptococcus neoformans
38 reactions and 32 genes.

1. L-glutamate:tRNA(Glu) ligase (AMP-forming) (R05578_c), EC 6.1.1.17, 6.1.1.24
   tRNA(Glu) + L-Glutamate + ATP → L-Glutamyl-tRNA(Glu) + H+ + Diphosphate + AMP  (cytoplasm)
   Genes: CNAG_07563 or CNAG_04082 or CNAG_05978
   Note: homology;annotation

2. L-Valine:tRNAVal ligase (AMP-forming) (R03665_c), EC 6.1.1.9
   tRNA(Val) + L-Valine + ATP → L-Valyl-tRNA(Val) + H+ + Diphosphate + AMP  (cytoplasm)
   Genes: CNAG_07473
   Note: homology;annotation

3. L-Valine:tRNAVal ligase (AMP-forming) (R03665_m), EC 6.1.1.9
   tRNA(Val) + L-Valine + ATP → L-Valyl-tRNA(Val) + H+ + Diphosphate + AMP  (mitochondria)
   Genes: CNAG_07473
   Note: homology;annotation

4. L-Asparagine:tRNA(Asn) ligase (AMP-forming) (R03648_c), EC 6.1.1.22
   tRNA(Asn) + L-Asparagine + ATP → L-Asparaginyl-tRNA(Asn) + Diphosphate + AMP  (cytoplasm)
   Genes: CNAG_07429 or CNAG_02418
   Note: homology;annotation

5. L-Asparagine:tRNA(Asn) ligase (AMP-forming) (R03648_m), EC 6.1.1.22
   tRNA(Asn) + L-Asparagine + ATP → L-Asparaginyl-tRNA(Asn) + Diphosphate + AMP  (mitochondria)
   Genes: CNAG_07429 or CNAG_02418
   Note: homology;annotation

6. L-Aspartate:tRNA(Asp) ligase (AMP-forming) (R05577_c), EC 6.1.1.12, 6.1.1.23
   tRNA(Asp) + L-Aspartate + ATP → L-Aspartyl-tRNA(Asp) + H+ + Diphosphate + AMP  (cytoplasm)
   Genes: CNAG_07400 or CNAG_01894 or CNAG_03563
   Note: homology;annotation

7. L-Aspartate:tRNA(Asp) ligase (AMP-forming) (R05577_m), EC 6.1.1.12, 6.1.1.23
   tRNA(Asp) + L-Aspartate + ATP → L-Aspartyl-tRNA(Asp) + H+ + Diphosphate + AMP  (mitochondria)
   Genes: CNAG_07400 or CNAG_01894 or CNAG_03563
   Note: homology;annotation

8. L-Aspartate:tRNA(Asp) ligase (AMP-forming) (R05577_n), EC 6.1.1.12, 6.1.1.23
   tRNA(Asp) + L-Aspartate + ATP → L-Aspartyl-tRNA(Asp) + H+ + Diphosphate + AMP  (nucleus)
   Genes: CNAG_07400 or CNAG_01894 or CNAG_03563
   Note: homology;annotation

9. L-Serine:tRNA(Ser) ligase (AMP-forming) (R03662_c), EC 6.1.1.11
   tRNA(Ser) + L-Serine + ATP → L-Seryl-tRNA(Ser) + H+ + Diphosphate + AMP  (cytoplasm)
   Genes: CNAG_06763 or CNAG_01435
   Note: homology;annotation

10. L-serine:tRNASec ligase (AMP-forming) (R08218_c), EC 6.1.1.11
   tRNA(Sec) + L-Serine + ATP → L-Seryl-tRNA(Sec) + H+ + Diphosphate + AMP  (cytoplasm)
   Genes: CNAG_06763 or CNAG_01435
   Note: homology;annotation

11. L-Serine:tRNA(Ser) ligase (AMP-forming) (R03662_m), EC 6.1.1.11
   tRNA(Ser) + L-Serine + ATP → L-Seryl-tRNA(Ser) + H+ + Diphosphate + AMP  (mitochondria)
   Genes: CNAG_06763 or CNAG_01435
   Note: homology;annotation

12. L-serine:tRNASec ligase (AMP-forming) (R08218_m), EC 6.1.1.11
   tRNA(Sec) + L-Serine + ATP → L-Seryl-tRNA(Sec) + H+ + Diphosphate + AMP  (mitochondria)
   Genes: CNAG_06763 or CNAG_01435
   Note: homology;annotation

13. L-Threonine:tRNA(Thr) ligase (AMP-forming) (R03663_m), EC 6.1.1.3
   tRNA(Thr) + L-Threonine + ATP → L-Threonyl-tRNA(Thr) + H+ + Diphosphate + AMP  (mitochondria)
   Genes: CNAG_06755
   Note: homology;annotation

14. L-Cysteine:tRNA(Cys) ligase (AMP-forming) (R03650_m), EC 6.1.1.16
   tRNA(Cys) + L-Cysteine + ATP → L-Cysteinyl-tRNA(Cys) + Diphosphate + AMP  (mitochondria)
   Genes: CNAG_06713
   Note: homology;annotation

15. L-Isoleucine:tRNA(Ile) ligase (AMP-forming) (R03656_c), EC 6.1.1.5
   tRNA(Ile) + L-Isoleucine + ATP → L-Isoleucyl-tRNA(Ile) + H+ + Diphosphate + AMP  (cytoplasm)
   Genes: CNAG_06441 or CNAG_00238
   Note: homology;annotation

16. L-Isoleucine:tRNA(Ile) ligase (AMP-forming) (R03656_m), EC 6.1.1.5
   tRNA(Ile) + L-Isoleucine + ATP → L-Isoleucyl-tRNA(Ile) + H+ + Diphosphate + AMP  (mitochondria)
   Genes: CNAG_06441 or CNAG_00238
   Note: homology;annotation

17. L-Leucine:tRNA(Leu) ligase (AMP-forming) (R03657_c), EC 6.1.1.4
   tRNA(Leu) + L-Leucine + ATP → L-Leucyl-tRNA + H+ + Diphosphate + AMP  (cytoplasm)
   Genes: CNAG_06123
   Note: homology;annotation

18. glycine:tRNA(Gly) ligase (AMP-forming) (R03654_m), EC 6.1.1.14
   tRNA(Gly) + Glycine + ATP → H+ + Glycyl-tRNA(Gly) + Diphosphate + AMP  (mitochondria)
   Genes: CNAG_05900
   Note: homology;annotation

19. L-Tyrosine:tRNA(Tyr) ligase (AMP-forming) (R02918_m), EC 6.1.1.1
   tRNA(Tyr) + L-Tyrosine + ATP → L-Tyrosyl-tRNA(Tyr) + H+ + Diphosphate + AMP  (mitochondria)
   Genes: CNAG_04896
   Note: homology;annotation

20. L-Tryptophan -tRNA(Trp) ligase (AMP-forming) (R03664_c), EC 6.1.1.2
   tRNA(Trp) + L-Tryptophan + ATP → L-Tryptophanyl-tRNA(Trp) + H+ + Diphosphate + AMP  (cytoplasm)
   Genes: CNAG_04604
   Note: homology;annotation

21. L-Tryptophan -tRNA(Trp) ligase (AMP-forming) (R03664_m), EC 6.1.1.2
   tRNA(Trp) + L-Tryptophan + ATP → L-Tryptophanyl-tRNA(Trp) + H+ + Diphosphate + AMP  (mitochondria)
   Genes: CNAG_04604
   Note: homology;annotation

22. L-lysine:tRNALys ligase (AMP-forming) (R03658_m), EC 6.1.1.6
   tRNA(Lys) + L-Lysine + ATP → L-Lysyl-tRNA + H+ + Diphosphate + AMP  (mitochondria)
   Genes: CNAG_04179
   Note: homology;annotation

23. L-proline:tRNA(Pro) ligase (AMP-forming) (R03661_m), EC 6.1.1.15
   tRNA(Pro) + L-Proline + ATP → L-Prolyl-tRNA(Pro) + H+ + Diphosphate + AMP  (mitochondria)
   Genes: CNAG_04082
   Note: homology;annotation

24. L-Arginine:tRNA(Arg) ligase (AMP-forming) (R03646_c), EC 6.1.1.19
   tRNA(Arg) + L-Arginine + ATP → L-Arginyl-tRNA(Arg) + H+ + Diphosphate + AMP  (cytoplasm)
   Genes: CNAG_03457
   Note: homology;annotation

25. L-Phenylalanine:tRNA(Ala) ligase (AMP-forming) (R03660_c), EC 6.1.1.20
   tRNA(Phe) + L-Phenylalanine + ATP → L-Phenylalanyl-tRNA(Phe) + H+ + Diphosphate + AMP  (cytoplasm)
   Genes: CNAG_02763 or CNAG_01522 or CNAG_04800
   Note: homology;annotation

26. L-Phenylalanine:tRNA(Ala) ligase (AMP-forming) (R03660_m), EC 6.1.1.20
   tRNA(Phe) + L-Phenylalanine + ATP → L-Phenylalanyl-tRNA(Phe) + H+ + Diphosphate + AMP  (mitochondria)
   Genes: CNAG_02763 or CNAG_01522 or CNAG_04800
   Note: homology;annotation

27. L-Phenylalanine:tRNA(Ala) ligase (AMP-forming) (R03660_n), EC 6.1.1.20
   tRNA(Phe) + L-Phenylalanine + ATP → L-Phenylalanyl-tRNA(Phe) + H+ + Diphosphate + AMP  (nucleus)
   Genes: CNAG_02763 or CNAG_01522 or CNAG_04800
   Note: homology;annotation

28. L-Histidine:tRNA(His) ligase (AMP-forming) (R03655_m), EC 6.1.1.21
   tRNA(His) + L-Histidine + ATP → L-Histidyl-tRNA(His) + H+ + Diphosphate + AMP  (mitochondria)
   Genes: CNAG_01544
   Note: homology;annotation

29. Asp-tRNA(Asn):L-glutamine amido-ligase (ADP-forming) (R04212_m), EC 6.3.5.6
   L-Glutamine + L-Aspartyl-tRNA(Asn) + H2O + ATP → Orthophosphate + L-Glutamate + L-Asparaginyl-tRNA(Asn) + ADP  (mitochondria)
   Genes: CNAG_01382 or CNAG_03540
   Note: homology;annotation

30. L-glutamate:tRNA(Glu) ligase (AMP-forming) (R05578_m), EC 6.1.1.17, 6.1.1.24
   tRNA(Glu) + L-Glutamate + ATP → L-Glutamyl-tRNA(Glu) + H+ + Diphosphate + AMP  (mitochondria)
   Genes: CNAG_07563 or CNAG_04082 or CNAG_05978
   Note: homology;annotation

31. L-Glutamate:tRNA(Gln) ligase (AMP-forming) (R03651_m), EC 6.1.1.24
   tRNA(Gln) + L-Glutamate + ATP → L-Glutamyl-tRNA(Gln) + H+ + Diphosphate + AMP  (mitochondria)
   Genes: CNAG_07563

32. Glu-tRNA(Gln):L-glutamine amido-ligase(ADP-forming) (R03905_m), EC 6.3.5.7
   L-Glutamyl-tRNA(Gln) + L-Glutamine + H2O + ATP → Orthophosphate + L-Glutamate + Glutaminyl-tRNA + ADP  (mitochondria)
   Genes: CNAG_01382 or CNAG_03540
   Note: homology;annotation

33. L-Methionine:tRNAMet ligase (AMP-forming) (R03659_c), EC 6.1.1.10
   tRNA(Met) + L-Methionine + ATP → L-Methionyl-tRNA + H+ + Diphosphate + AMP  (cytoplasm)
   Genes: CNAG_01305 or CNAG_00007
   Note: homology;annotation

34. L-Methionine:tRNAMet ligase (AMP-forming) (R03659_m), EC 6.1.1.10
   tRNA(Met) + L-Methionine + ATP → L-Methionyl-tRNA + H+ + Diphosphate + AMP  (mitochondria)
   Genes: CNAG_01305 or CNAG_00007
   Note: homology;annotation

35. L-Alanine:tRNA(Ala) ligase (AMP-forming) (R03038_c), EC 6.1.1.7
   tRNA(Ala) + L-Alanine + ATP → L-Alanyl-tRNA + H+ + Diphosphate + AMP  (cytoplasm)
   Genes: CNAG_00451 or CNAG_05722
   Note: homology;annotation

36. L-Alanine:tRNA(Ala) ligase (AMP-forming) (R03038_m), EC 6.1.1.7
   tRNA(Ala) + L-Alanine + ATP → L-Alanyl-tRNA + H+ + Diphosphate + AMP  (mitochondria)
   Genes: CNAG_00451 or CNAG_05722
   Note: homology;annotation

37. L-Alanine:tRNA(Ala) ligase (AMP-forming) (R03038_n), EC 6.1.1.7
   tRNA(Ala) + L-Alanine + ATP → L-Alanyl-tRNA + H+ + Diphosphate + AMP  (nucleus)
   Genes: CNAG_00451 or CNAG_05722
   Note: homology;annotation

38. L-Glutamine:tRNA(Gln) ligase (AMP-forming) (R03652_c), EC 6.1.1.18
   tRNA(Gln) + L-Glutamine + ATP → Glutaminyl-tRNA + Diphosphate + AMP  (cytoplasm)
   Genes: CNAG_00084
   Note: homology;annotation

Genes: CNAG_07563, CNAG_04082, CNAG_05978, CNAG_07473, CNAG_07429, CNAG_02418, CNAG_07400, CNAG_01894, CNAG_03563, CNAG_06763, CNAG_01435, CNAG_06755, CNAG_06713, CNAG_06441, CNAG_00238, CNAG_06123, CNAG_05900, CNAG_04896, CNAG_04604, CNAG_04179, CNAG_03457, CNAG_02763, CNAG_01522, CNAG_04800, CNAG_01544, CNAG_01382, CNAG_03540, CNAG_01305, CNAG_00007, CNAG_00451, CNAG_05722, CNAG_00084